Organism: Pseudomonas eucalypticola. Proteins placed by automatic annotation (unreviewed entries).

Member: glycine hydroxymethyltransferase (EC 2.1.2.1). Genes: glyA (HWQ56_23230, A0A7D5D9N5), glyA (HWQ56_26605, A0A7D5D9Q2), glyA (HWQ56_24910, A0A7D5H6F1)
  (6R)-5,10-methylene-5,6,7,8-tetrahydrofolate + glycine + H2O = (6S)-5,6,7,8-tetrahydrofolate + L-serine [RHEA:15481]
Member: methylenetetrahydrofolate reductase (NADH) (EC 1.5.1.54); methylenetetrahydrofolate reductase [NAD(P)H] (EC 1.5.1.20). Genes: metF (HWQ56_26920, A0A7D5DBD9)
  (6S)-5-methyl-5,6,7,8-tetrahydrofolate + NAD(+) = (6R)-5,10-methylene-5,6,7,8-tetrahydrofolate + NADH + H(+) [RHEA:19821]
Member: methenyltetrahydrofolate cyclohydrolase (EC 3.5.4.9); methylenetetrahydrofolate dehydrogenase (NADP(+)) (EC 1.5.1.5). Genes: folD (HWQ56_04205, A0A7D5D4W1), folD (HWQ56_20270, A0A7D5D906)
  (6R)-5,10-methenyltetrahydrofolate + H2O = (6R)-10-formyltetrahydrofolate + H(+) [RHEA:23700]
  (6R)-5,10-methylene-5,6,7,8-tetrahydrofolate + NADP(+) = (6R)-5,10-methenyltetrahydrofolate + NADPH [RHEA:22812]

Pathway: tetrahydrofolate interconversion (one-carbon metabolism) in Pseudomonas eucalypticola.
